Organism: Sandaracinobacteroides saxicola M6, genome GCF_014117445.1 (Alphaproteobacteria); 36 of 67 orthologous groups of one pathway present.

- DusA, tRNA-dihydrouridine synthase (COG0042; EC 1.3.1.91): H3309_RS07485 (WP_182298133.1, 337 aa)
  (1) 5,6-dihydrouridine(20) in tRNA + NADP(+) = uridine(20) in tRNA + NADPH + H(+). (2) 5,6-dihydrouridine(20) in tRNA + NAD(+) = uridine(20) in tRNA + NADH + H(+)
- MiaA, tRNA A37 N6-isopentenylltransferase MiaA (COG0324; EC 2.5.1.75): H3309_RS00100 (WP_243453785.1, 303 aa)
  adenosine(37) in tRNA + dimethylallyl diphosphate = N(6)-dimethylallyladenosine(37) in tRNA + diphosphate
- MiaB, tRNA A37 methylthiotransferase MiaB (COG0621; EC 2.8.4.3): H3309_RS04860 (WP_182298502.1, 422 aa), H3309_RS08030 (WP_256402020.1, 433 aa), H3309_RS11275 (WP_243453703.1, 412 aa)
  N(6)-dimethylallyladenosine(37) in tRNA + (sulfur carrier)-SH + AH2 + 2 S-adenosyl-L-methionine = 2-methylsulfanyl-N(6)-dimethylallyladenosine(37) in tRNA + (sulfur carrier)-H + 5'-deoxyadenosine + L-methionine + A + S-adenosyl-L-homocysteine + 2 H(+)
- TsaB, tRNA A37 threonylcarbamoyladenosine modification protein TsaB (COG1214): H3309_RS08055 (WP_182298265.1, 202 aa)
- TsaC, tRNA A37 threonylcarbamoyladenosine synthetase subunit TsaC/SUA5/YrdC (COG0009; EC 2.7.7.87): H3309_RS12245 (WP_182294976.1, 319 aa)
  L-threonine + hydrogencarbonate + ATP = L-threonylcarbamoyladenylate + diphosphate + H2O
- TsaD, tRNA A37 threonylcarbamoyltransferase TsaD (COG0533; EC 2.3.1.234): H3309_RS16375 (WP_182296132.1, 347 aa)
  L-threonylcarbamoyladenylate + adenosine(37) in tRNA = N(6)-L-threonylcarbamoyladenosine(37) in tRNA + AMP + H(+)
- TsaE, tRNA A37 threonylcarbamoyladenosine biosynthesis protein TsaE (COG0802): H3309_RS01185 (WP_182296760.1, 145 aa)
- TrmB, tRNA G46 N7-methylase TrmB (COG0220; EC 2.1.1.33): H3309_RS13755 (WP_182295258.1, 227 aa)
  guanosine(46) in tRNA + S-adenosyl-L-methionine = N(7)-methylguanosine(46) in tRNA + S-adenosyl-L-homocysteine
- TrmD, tRNA G37 N-methylase TrmD (COG0336; EC 2.1.1.228): H3309_RS03045 (WP_182297316.1, 241 aa)
  guanosine(37) in tRNA + S-adenosyl-L-methionine = N(1)-methylguanosine(37) in tRNA + S-adenosyl-L-homocysteine + H(+)
- MnmA, tRNA U34 2-thiouridine synthase MnmA/TrmU, contains the PP-loop ATPase domain (COG0482; EC 2.8.1.13): H3309_RS12780 (WP_182295076.1, 376 aa)
  S-sulfanyl-L-cysteinyl-[protein] + uridine(34) in tRNA + AH2 + ATP = 2-thiouridine(34) in tRNA + L-cysteinyl-[protein] + A + AMP + diphosphate + H(+)
- MnmE, tRNA U34 5-carboxymethylaminomethyl modifying GTPase MnmE/TrmE (COG0486): H3309_RS15695 (WP_182295892.1, 430 aa)
- MnmG, tRNA U34 5-carboxymethylaminomethyl modifying enzyme MnmG/GidA (COG0445): H3309_RS15690 (WP_182295890.1, 618 aa)
- PcnB, tRNA nucleotidyltransferase/poly(A) polymerase (COG0617; EC 2.7.7.72): H3309_RS08530 (WP_182294328.1, 393 aa)
  a tRNA precursor + 2 CTP + ATP = a tRNA with a 3' CCA end + 3 diphosphate
- QueA, S-adenosylmethionine:tRNA-ribosyltransferase-isomerase (queuine synthetase) (COG0809; EC 2.4.99.17): H3309_RS06480 (WP_182297925.1, 341 aa)
  7-aminomethyl-7-carbaguanosine(34) in tRNA + S-adenosyl-L-methionine = epoxyqueuosine(34) in tRNA + adenine + L-methionine + 2 H(+)
- QueC, 7-cyano-7-deazaguanine synthase (queuosine biosynthesis) (COG0603; EC 6.3.4.20): H3309_RS09420 (WP_182294488.1, 238 aa), H3309_RS12830 (WP_182295082.1, 236 aa)
  7-carboxy-7-carbaguanine + NH4(+) + 2 ATP = 7-cyano-7-carbaguanine + 2 AMP + 2 diphosphate + 2 H(+)
- QueD, 6-pyruvoyl-tetrahydropterin synthase (COG0720; EC 4.1.2.50): H3309_RS09415 (WP_243453675.1, 123 aa)
  7,8-dihydroneopterin 3'-triphosphate + H2O = 6-carboxy-5,6,7,8-tetrahydropterin + triphosphate + acetaldehyde + 2 H(+)
- QueE, 7-carboxy-7-deazaguanine synthase NrdG/QueE (COG0602; EC:4.3.99.3): H3309_RS09940 (WP_182294574.1, 209 aa)
  6-carboxy-5,6,7,8-tetrahydropterin + H(+) = 7-carboxy-7-carbaguanine + NH4(+)
- QueFC, NADPH-dependent 7-cyano-7-deazaguanine reductase QueF, C-terminal domain (COG0780; EC 1.7.1.13): H3309_RS02960 (WP_182297302.1, 150 aa)
  7-aminomethyl-7-carbaguanine + 2 NADP(+) = 7-cyano-7-carbaguanine + 2 NADPH + 3 H(+)
- QueG, Epoxyqueuosine reductase QueG (queuosine biosynthesis) (COG1600; EC 1.17.99.6): H3309_RS12085 (WP_182294947.1, 343 aa)
  epoxyqueuosine(34) in tRNA + AH2 = queuosine(34) in tRNA + A + H2O
- SpoU, tRNA G18 (ribose-2'-O)-methylase SpoU (COG0566; EC 2.1.1.34): H3309_RS06225 (WP_182297879.1, 221 aa), H3309_RS08650 (WP_182294345.1, 255 aa), H3309_RS08965 (WP_182294404.1, 301 aa)
  guanosine(18) in tRNA + S-adenosyl-L-methionine = 2'-O-methylguanosine(18) in tRNA + S-adenosyl-L-homocysteine + H(+)
- TadA, tRNA(Arg) A34 adenosine deaminase TadA (COG0590; EC 3.5.4.33): H3309_RS15280 (WP_243453767.1, 151 aa)
  adenosine(34) in tRNA + H2O + H(+) = inosine(34) in tRNA + NH4(+)
- RluF, tRNA(Tyr)-35 pseudouridylate synthase RluF (COG1187): H3309_RS16050 (WP_182296017.1, 346 aa)
- Tgt, Queuine/archaeosine tRNA-ribosyltransferase (COG0343; EC 2.4.2.29): H3309_RS06495 (WP_182297926.1, 414 aa), H3309_RS09405 (WP_182294486.1, 424 aa)
  7-aminomethyl-7-carbaguanine + guanosine(34) in tRNA = 7-aminomethyl-7-carbaguanosine(34) in tRNA + guanine
- TilS, tRNA(Ile)-lysidine synthase TilS/MesJ or tRNA-C32 2-thiocytidine synthase TtcA (COG0037; EC 6.3.4.19;EC 2.8.1.-): H3309_RS17605 (WP_182296519.1, 310 aa)
  cytidine(34) in tRNA(Ile2) + L-lysine + ATP = lysidine(34) in tRNA(Ile2) + AMP + diphosphate + H(+)
- Trm4, tRNA-C34 or C48 C5-methylase Trm4/Trm9 (COG0144; EC:2.1.1.229;EC 2.1.1.-): H3309_RS10965 (WP_182294750.1, 384 aa), H3309_RS11425 (WP_182298708.1, 410 aa)
  5-(carboxymethyl)uridine(34) in tRNA + S-adenosyl-L-methionine = 5-(2-methoxy-2-oxoethyl)uridine(34) in tRNA + S-adenosyl-L-homocysteine
- Trm7, tRNA-C32/G34 (ribose-2'-O)-methylase Trm7 (COG0293; EC 2.1.1.205): H3309_RS15570 (WP_182295839.1, 240 aa)
  cytidine(32)/guanosine(34) in tRNA + 2 S-adenosyl-L-methionine = 2'-O-methylcytidine(32)/2'-O-methylguanosine(34) in tRNA + 2 S-adenosyl-L-homocysteine + 2 H(+)
- TrmA, tRNA/tmRNA/rRNA uracil-C5-methylase, TrmA/RlmC/RlmD family (COG2265; EC 2.1.1.35;EC 2.1.1.189;EC 2.1.1.190): H3309_RS11225 (WP_182294796.1, 398 aa)
  uridine(54) in tRNA + S-adenosyl-L-methionine = 5-methyluridine(54) in tRNA + S-adenosyl-L-homocysteine + H(+); uridine(747) in 23S rRNA + S-adenosyl-L-methionine = 5-methyluridine(747) in 23S rRNA + S-adenosyl-L-homocysteine + H(+); uridine(1939) in 23S rRNA + S-adenosyl-L-methionine = 5-methyluridine(1939) in 23S rRNA + S-adenosyl-L-homocysteine + H(+)
- TrmFO, Folate-dependent tRNA-U54 methylase TrmFO/GidA (COG1206; EC 2.1.1.74): H3309_RS00385 (WP_182296438.1, 435 aa)
  (1) uridine(54) in tRNA + (6R)-5,10-methylene-5,6,7,8-tetrahydrofolate + NADH + H(+) = 5-methyluridine(54) in tRNA + (6S)-5,6,7,8-tetrahydrofolate + NAD(+). (2) uridine(54) in tRNA + (6R)-5,10-methylene-5,6,7,8-tetrahydrofolate + NADPH + H(+) = 5-methyluridine(54) in tRNA + (6S)-5,6,7,8-tetrahydrofolate + NADP(+)
- TrmJ, tRNA-C32,U32 (ribose-2'-O)-methylase TrmJ or a related methyltransferase (COG0565; EC 2.1.1.200): H3309_RS12795 (WP_182295078.1, 245 aa)
  (1) cytidine(32) in tRNA + S-adenosyl-L-methionine = 2'-O-methylcytidine(32) in tRNA + S-adenosyl-L-homocysteine + H(+). (2) uridine(32) in tRNA + S-adenosyl-L-methionine = 2'-O-methyluridine(32) in tRNA + S-adenosyl-L-homocysteine + H(+)
- CmoB, tRNA-U34 carboxymethyltransferase CmoB (COG0500; EC 2.5.1.-): H3309_RS05400 (WP_182297731.1, 257 aa)
- CmoM, tRNA-U34 5-carboxymethoxyuridine methylase CmoM (COG2227; EC:2.1.1.-): H3309_RS00760 (WP_182296583.1, 389 aa), H3309_RS05405 (WP_182297732.1, 280 aa), H3309_RS07755 (WP_182298184.1, 243 aa), H3309_RS10315 (WP_182294635.1, 230 aa), H3309_RS11325 (WP_243453704.1, 236 aa)
- TapT, tRNA-U47 aminocarboxypropyltransferase TapT (COG1187; EC:2.5.1.25): H3309_RS16050 (WP_182296017.1, 346 aa)
  a uridine in tRNA + S-adenosyl-L-methionine = a 3-[(3S)-3-amino-3-carboxypropyl]uridine in tRNA + S-methyl-5'-thioadenosine + H(+)
- TrmL, tRNA(Leu) C34 or U34 (ribose-2'-O)-methylase TrmL, contains SPOUT domain (COG0219; EC 2.1.1.207): H3309_RS06175 (WP_182297870.1, 149 aa)
  (1) cytidine(34) in tRNA + S-adenosyl-L-methionine = 2'-O-methylcytidine(34) in tRNA + S-adenosyl-L-homocysteine + H(+). (2) 5-carboxymethylaminomethyluridine(34) in tRNA(Leu) + S-adenosyl-L-methionine = 5-carboxymethylaminomethyl-2'-O-methyluridine(34) in tRNA(Leu) + S-adenosyl-L-homocysteine + H(+)
- TrmR, tRNA 5-hydroxyU34 O-methylase TrmR/YrrM (COG4122; EC 2.1.1.-): H3309_RS07355 (WP_182298110.1, 216 aa)
- TruA, tRNA-U38,U39,U40 pseudouridine synthase TruA (COG0101; EC 5.4.99.12): H3309_RS05595 (WP_182297766.1, 250 aa)
  uridine(38/39/40) in tRNA = pseudouridine(38/39/40) in tRNA
- TruB, tRNA-U55 pseudouridine synthase TruB (COG0130; EC 5.4.99.25): H3309_RS00535 (WP_182296491.1, 302 aa)
  uridine(55) in tRNA = pseudouridine(55) in tRNA
Not found in this genome: MiaE (COG4445), TcdA (COG1179), Bud32 (COG3642), Pcc1 (COG2892), Trm11 (COG1041), MnmC (COG4121), CCA1 (COG1746), Cgi121 (COG1617), Gcd14 (COG2519), Pus10 (COG1258), SEN2 (COG1676), SelU (COG2603), Tan1 (COG1818), Thg1 (COG4021), TiaS (COG1571), TmcA (COG1444), TmcAL (COG1323), Trl1 (COG5324), Trm5 (COG2520), Dcm (COG0270), TrmK (COG2384), TrmN6 (COG4123), TrmO (COG1720), TrmY (COG1901), Trm1 (COG1867), Trm10 (COG2419), Trm14 (COG0116), TruD (COG0585), Tyw1 (COG0731), Tyw3 (COG1590),  (COG2117)

Pathway or system: tRNA modification.
